A KEGG organism pathway
Organism: Arvicola amphibius (Eurasian water vole) (Eukaryotes > Animals > Mammals > Rodents)
The steps and any description are KEGG's general ones. This genome's genes are matched to them by orthology.

## Interactions and regulation (reference wiring, genes placed by orthology)
* L-Glutamate is linked to Grm1/Grm5, Grm2 group (Grm2, Grm3, Grm4, Grm6, Grm7, Grm8), Grin3a group (Grin3a, Grin3b, Grin1, Grin2a, Grin2b, Grin2c, Grin2d), Gria1 group (Gria1, Gria2, Gria3, Gria4), Grik1 group (Grik1, Grik2, Grik3, Grik4, Grik5) and Slc1a1 group (Slc1a1, Slc1a2, Slc1a3, Slc1a6, Slc1a7) (relation type not given).
* Grm1/Grm5 activates 119812597 [GNAQ] and Gnas/119814944 [GNAS].
* 119812597 [GNAQ] activates Plcb2 group (Plcb2, Plcb1, Plcb4, Plcb3).
* Plcb2 group is linked to Prkca/Prkcb/Prkcg via Diacylglycerol.
* Gnas/119814944 [GNAS] activates Adcy1 group (Adcy1, Adcy2, Adcy3, Adcy5, Adcy6, Adcy7, Adcy8, Adcy9, Adcy4).
* Adcy1 group is linked to Prkacb/Prkaca via 3',5'-Cyclic AMP.
* Grm2 group activates Gnb5 group (Gnb5, Gnai3, Gnai1, Gnai2, Gnao1, Gnb1, Gnb2, Gnb3, Gng3, Gng4, Gng5, Gng7, Gng10, Gng11, Gngt1, Gngt2, Gng13, Gng2, Gng14, Gng12, Gnb4, Gng8, 119804038 [GNAI], 119811057 [GNG5], 119816264 [GNG5], 119827664 [GNG5], 119826883 [GNG11]).
* Gnb5 group inhibits Adcy2 group (Adcy1, Adcy2, Adcy3, Adcy5, Adcy6, Adcy7, Adcy8, Adcy9, Adcy4, Gabrr3, Gabrr2, 119826569 [GABRR]).
* Calcium cation/Sodium cation is linked to Grin3a group (relation type not given).
* Sodium cation is linked to Gria1 group (relation type not given).
* L-Adrenaline/L-Noradrenaline is linked to Adra1d/Adra1b/Adra1a, Adrb1/Adrb2, Adra2a/Adra2b/Adra2c and Slc6a2 (relation type not given).
* Adra1d/Adra1b/Adra1a activates Gna11/119812597 [GNAQ].
* Gna11/119812597 [GNAQ] activates Plcb2 group.
* Adra2a/Adra2b/Adra2c activates Gnb5 group.
* Gnb5 group inhibits Adcy1 group.
* Adrb1/Adrb2 activates Gnas/119814944 [GNAS].
* L-Adrenaline/L-Noradrenaline is linked to Slc18a2/Slc18a1 (relation type not given).
* Sodium cation/Calcium cation is linked to Grik1 group (relation type not given).
* L-Glutamate is linked to Slc17a6/Slc17a7/Slc17a8 (relation type not given).
* Histamine is linked to Hrh1, Hrh2 and Hrh3 (relation type not given).
* Hrh3 activates Gnb5 group.
* Hrh2 activates Gnas/119814944 [GNAS].
* Hrh1 activates Gna11/119812597 [GNAQ].
* Histamine is linked to Slc18a2/Slc18a1 (relation type not given).
* 4-Aminobutanoate is linked to Gabbr1/Gabbr2, Gabrr3 group (Gabrr3, Gabrr2, Gabra5, Gabra3, Gabra6, Gabra1, Gabra4, Gabra2, Gabrb3, Gabrb2, Gabrb1, Gabrd, Gabre, Gabrg3, Gabrg2, Gabrg1, Gabrp, Gabrq, 119826569 [GABRR]) and Slc6a1 group (Slc6a1, Slc6a11, Slc6a12, Slc6a13) (relation type not given).
* Gabbr1/Gabbr2 activates Gnb5 group.
* Glycine is linked to Glra1/Glrb/Glra3 and Slc6a5/Slc6a9 (relation type not given).
* Cl- is linked to Glra1/Glrb/Glra3 (relation type not given).
* 4-Aminobutanoate is linked to Slc32a1 (relation type not given).
* ATP/ADP/UTP is linked to P2ry1 group (P2ry1, P2ry2, P2ry4, P2ry6, P2ry11) (relation type not given).
* P2ry1 group activates Gna11/119812597 [GNAQ].
* ATP is linked to P2ry11 (relation type not given).
* P2ry11 activates Gnas/119814944 [GNAS].
* Acetylcholine is linked to Chrm1/Chrm3/Chrm5, Chrm2/Chrm4 and Chrna3 group (Chrna3, Chrna4, Chrna7, Chrnb2, Chrnb4, Chrna6) (relation type not given).
* Chrm2/Chrm4 activates Gnb5 group.
* Chrm1/Chrm3/Chrm5 activates Gna11/119812597 [GNAQ].
* Glycine is linked to Slc32a1 (relation type not given).
* ADP/UDP-glucose is linked to P2ry13/P2ry12/P2ry14 (relation type not given).
* P2ry13/P2ry12/P2ry14 activates Gnb5 group.
* ATP is linked to P2rx2 group (P2rx2, P2rx1, P2rx3, P2rx4, P2rx5, P2rx6) (relation type not given).
* ATP is linked to Adora1/Adora3 (relation type not given).
* Adora1/Adora3 activates Gnas/119814944 [GNAS].
* Adenosine is linked to Adora2a/Adora2b (relation type not given).
* Adora2a/Adora2b activates Gnb5 group.
* Sodium cation/Calcium cation is linked to P2rx2 group (relation type not given).
* Ache is linked to Chat via Choline.
* Chat is linked to Slc18a3 via Acetylcholine.
* Sodium cation/Calcium cation is linked to Chrna3 group (relation type not given).
* Pomc activates Mc3r/Mc4r.
* Mc3r/Mc4r activates Gnas/119814944 [GNAS].
* ATP is linked to Slc17a9 (relation type not given).
* Dopamine is linked to Drd1, Drd5, Drd2/Drd3/Drd4 and Slc6a3 (relation type not given).
* Drd1 activates 119812597 [GNAQ].
* Drd2/Drd3/Drd4 activates Gnb5 group.
* Gnb5 group inhibits Adcy5.
* Drd5 activates Gnal/Gnas/119814944 [GNAS].
* Gnal/Gnas/119814944 [GNAS] activates Adcy5.
* Adcy5 is linked to Prkacb/Prkaca via 3',5'-Cyclic AMP.
* Dopamine is linked to Slc18a2/Slc18a1 (relation type not given).
* Agrp inhibits Mc3r/Mc4r.
* Pomc activates Ogfr group (Ogfr, Ogfrl1, Oprd1, Oprk1, Oprl1, Oprm1).
* Ogfr group activates Gnb5 group.
* Pdyn activates Ogfr group.
* Tac4/Tac1 activates Tacr1.
* Tacr1 activates Gna11/119812597 [GNAQ].
* Serotonin is linked to Htr2a/Htr2c/Htr2b, Htr4/Htr6/Htr7, Htr1a group (Htr1a, Htr1b, Htr1d, Htr1f, Htr5a, 119799552 [HTR5]), Htr3a/Htr3b and Slc6a4 (relation type not given).
* Htr1a group activates Gnb5 group.
* Htr4/Htr6/Htr7 activates Gnas/119814944 [GNAS].
* Htr2a/Htr2c/Htr2b activates Gna11/119812597 [GNAQ].
* Tac1 activates Tacr2.
* Tacr2 activates Gna11/119812597 [GNAQ].
* Tac3 activates Tacr3.
* Tacr3 activates Gna11/119812597 [GNAQ].
* Sodium cation is linked to Htr3a/Htr3b (relation type not given).
* Serotonin is linked to Slc18a2/Slc18a1 (relation type not given).

## Genes
* Chat (119827085): choline O-acetyltransferase [K00623; EC 2.3.1.6]
* Ache (119825145): acetylcholinesterase [K01049; EC 3.1.1.7]
* Prkca (119812144): protein kinase C alpha type [K02677; EC 2.7.11.13]
* Chrm1 (119799823): muscarinic acetylcholine receptor M1 [K04129]
* Chrm2 (119808071): muscarinic acetylcholine receptor M2 [K04130]
* Chrm3 (119816034): muscarinic acetylcholine receptor M3 isoform X1 [K04131]
* Chrm4 (119815573): muscarinic acetylcholine receptor M4 [K04132]
* Chrm5 (119815576): LOW QUALITY PROTEIN: muscarinic acetylcholine receptor M5 [K04133]
* Adra1a (119800256): LOW QUALITY PROTEIN: alpha-1A adrenergic receptor [K04135]
* Adra1b (119811133): alpha-1B adrenergic receptor isoform X1 [K04136]
* Adra1d (119814901): alpha-1D adrenergic receptor [K04137]
* Adra2a (119821922): adrenergic receptor alpha-2A [K04138]
* Adra2b (119814574): adrenergic receptor alpha-2B [K04139]
* Adra2c (119803357): adrenergic receptor alpha-2C [K04140]
* Adrb1 (119804182): beta-1 adrenergic receptor [K04141]
* Adrb2 (119814920): beta-2 adrenergic receptor [K04142]
* Drd1 (119818024): D(1A) dopamine receptor [K04144]
* Drd2 (119810116): dopamine receptor D2 [K04145]
* Drd3 (119825223): dopamine receptor D3 [K04146]
* Drd4 (119805682): dopamine receptor D4 [K04147]
* Hrh1 (119808005): histamine H1 receptor [K04149]
* Hrh2 (119817835): histamine H2 receptor isoform X1 [K04150]
* Hrh3 (119815592): histamine receptor H3 [K04151]
* Htr1a (119809207): 5-hydroxytryptamine receptor 1 [K04153]
* Htr1b (119810712): 5-hydroxytryptamine receptor 1 [K04153]
* Htr1d (119817181): 5-hydroxytryptamine receptor 1 [K04153]
* Htr1f (119825568): 5-hydroxytryptamine receptor 1 [K04153]
* Htr2a (119800490): 5-hydroxytryptamine receptor 2A [K04157]
* Htr2c (119805370): 5-hydroxytryptamine receptor 2C [K04157]
* Htr2b (119820513): LOW QUALITY PROTEIN: 5-hydroxytryptamine receptor 2B [K04157]
* Htr4 (119815369): 5-hydroxytryptamine receptor 4 [K04160]
* 119799552: 5-hydroxytryptamine receptor 5 [K04161]
* Htr5a (119808396): 5-hydroxytryptamine receptor 5A [K04161]
* Htr6 (119816086): 5-hydroxytryptamine receptor 6 [K04162]
* Htr7 (119827818): 5-hydroxytryptamine receptor 7 [K04163]
* Mc3r (119815777): melanocortin 3 receptor [K04201]
* Mc4r (119814810): melanocortin 4 receptor [K04202]
* Oprd1 (119817728): delta-type opioid receptor [K04213]
* Oprk1 (119826405): kappa-type opioid receptor [K04214]
* Oprm1 (119820651): mu-type opioid receptor [K04215]
* Oprl1 (119814678): nociceptin receptor [K04216]
* Tacr1 (119808176): substance-P receptor [K04222]
* Tacr2 (119823430): substance-K receptor [K04223]
* Tacr3 (119801367): neuromedin-K receptor [K04224]
* Adora1 (119828152): adenosine receptor A1 [K04265]
* Adora2a (119823149): adenosine receptor A2a [K04266]
* Adora2b (119812821): adenosine receptor A2b [K04267]
* Adora3 (119800755): adenosine receptor A3 [K04268]
* P2ry2 (119808062): P2Y purinoceptor 2 [K04269]
* P2ry1 (119826367): P2Y purinoceptor 1 [K04270]
* P2ry4 (119805120): P2Y purinoceptor 4 [K04271]
* P2ry6 (119816653): P2Y purinoceptor 6 [K04272]
* P2ry12 (119826171): P2Y purinoceptor 12 [K04298]
* P2ry14 (119826172): P2Y purinoceptor 14 [K04299]
* Prkacb (119800975): LOW QUALITY PROTEIN: cAMP-dependent protein kinase catalytic subunit beta [K04345; EC 2.7.11.11]
* Prkaca (119802004): cAMP-dependent protein kinase catalytic subunit alpha [K04345; EC 2.7.11.11]
* Gng14 (119801689): LOW QUALITY PROTEIN: putative guanine nucleotide-binding protein G(I)/G(S)/G(O) subunit gamma-14 [K04347]
* Gng12 (119807698): guanine nucleotide-binding protein G(I)/G(S)/G(O) subunit gamma-12 [K04347]
* Gnao1 (119802270): guanine nucleotide-binding protein G(o) subunit alpha isoform X1 [K04534]
* Gnb1 (119816464): guanine nucleotide-binding protein G(I)/G(S)/G(T) subunit beta-1 [K04536]
* Gnb2 (119824505): guanine nucleotide-binding protein G(I)/G(S)/G(T) subunit beta-2 [K04537]
* Gnb4 (119826318): guanine nucleotide-binding protein subunit beta-4 isoform X1 [K04538]
* Gnb5 (119809908): guanine nucleotide-binding protein subunit beta-5 [K04539]
* Gng3 (119802568): LOW QUALITY PROTEIN: guanine nucleotide-binding protein G(I)/G(S)/G(O) subunit gamma-3 [K04540]
* Gng4 (119817037): guanine nucleotide-binding protein G(I)/G(S)/G(O) subunit gamma-4 [K04541]
* Gng5 (119800840): guanine nucleotide-binding protein G(I)/G(S)/G(O) subunit gamma-5 [K04542]
* 119811057: guanine nucleotide-binding protein G(I)/G(S)/G(O) subunit gamma-5-like [K04542]
* 119816264: guanine nucleotide-binding protein G(I)/G(S)/G(O) subunit gamma-5-like [K04542]
* 119827664: guanine nucleotide-binding protein G(I)/G(S)/G(O) subunit gamma-5-like [K04542]
* Gng7 (119819148): guanine nucleotide-binding protein G(I)/G(S)/G(O) subunit gamma-7 [K04543]
* Gng8 (119821677): guanine nucleotide-binding protein G(I)/G(S)/G(O) subunit gamma-8 [K04544]
* Gng10 (119825980): guanine nucleotide-binding protein G(I)/G(S)/G(O) subunit gamma-10 [K04545]
* Gng11 (119807595): guanine nucleotide-binding protein G(I)/G(S)/G(O) subunit gamma-11 [K04546]
* 119826883: guanine nucleotide-binding protein G(I)/G(S)/G(O) subunit gamma-11-like [K04546]
* Gng13 (119812877): guanine nucleotide-binding protein G(I)/G(S)/G(O) subunit gamma-13 [K04547]
* Gngt1 (119808263): guanine nucleotide-binding protein G(T) subunit gamma-T1 [K04548]
* Gngt2 (119812508): guanine nucleotide-binding protein G(I)/G(S)/G(O) subunit gamma-T2 [K04549]
* Grm1 (119821203): metabotropic glutamate receptor 1 [K04603]
* Grm5 (119802846): LOW QUALITY PROTEIN: metabotropic glutamate receptor 5 [K04604]
* Grm2 (119810384): metabotropic glutamate receptor 2 [K04605]
* Grm3 (119804007): metabotropic glutamate receptor 3 [K04606]
* Grm4 (119823134): metabotropic glutamate receptor 4 [K04607]
* Grm6 (119812155): metabotropic glutamate receptor 6 [K04608]
* Grm7 (119806934): LOW QUALITY PROTEIN: metabotropic glutamate receptor 7 [K04609]
* Grm8 (119806883): metabotropic glutamate receptor 8 [K04610]
* Gabbr1 (119823593): gamma-aminobutyric acid type B receptor [K04615]
* Gabbr2 (119826627): gamma-aminobutyric acid type B receptor [K04615]
* Gnai3 (119800621): guanine nucleotide-binding protein G(i) subunit alpha-3 [K04630]
* Gnai1 (119803872): guanine nucleotide-binding protein G(i) subunit alpha-1 isoform X1 [K04630]
* 119804038: guanine nucleotide-binding protein G(i) subunit alpha-2-like [K04630]
* Gnai2 (119809628): guanine nucleotide-binding protein G(i) subunit alpha-2 [K04630]
* Gnas (119814107): guanine nucleotide-binding protein G(s) subunit alpha isoforms XLas isoform X1 [K04632]
* 119814944: guanine nucleotide-binding protein G(s) subunit alpha [K04632]
* Gnal (119814407): guanine nucleotide-binding protein G(olf) subunit alpha isoform X1 [K04633]
* 119812597: guanine nucleotide-binding protein G(q) subunit alpha [K04634]
* Gna11 (119827968): guanine nucleotide-binding protein subunit alpha-11 [K04635]
* Chrna3 (119810018): nicotinic acetylcholine receptor alpha-3 [K04805]
* Chrna4 (119814824): nicotinic acetylcholine receptor alpha-4 [K04806]
* Chrna6 (119812763): nicotinic acetylcholine receptor alpha-6 [K04808]
* Chrna7 (119802858): neuronal acetylcholine receptor subunit alpha-7 [K04809]
* Chrnb2 (119801349): nicotinic acetylcholine receptor beta-2 [K04813]
* Chrnb4 (119809866): nicotinic acetylcholine receptor beta-4 [K04815]
* Htr3a (119809373): 5-hydroxytryptamine receptor 3 [K04819]
* Htr3b (119810745): 5-hydroxytryptamine receptor 3 [K04819]
* Slc6a1 (119807693): solute carrier family 6 (neurotransmitter transporter, GABA) member 1 [K05034]
* Slc6a2 (119802100): solute carrier family 6 (neurotransmitter transporter, noradrenalin) member 2 [K05035]
* Slc6a3 (119810258): sodium-dependent dopamine transporter [K05036]
* Slc6a4 (119812588): solute carrier family 6 (neurotransmitter transporter, serotonin) member 4 [K05037]
* Slc6a5 (119802743): solute carrier family 6 (neurotransmitter transporter, glycine) member 5/9 [K05038]
* Slc6a9 (119816477): solute carrier family 6 (neurotransmitter transporter, glycine) member 5/9 [K05038]
* Slc6a11 (119807577): solute carrier family 6 (neurotransmitter transporter, GABA) member 11 [K05044]
* Slc6a12 (119808472): solute carrier family 6 (neurotransmitter transporter, betaine/GABA) member 12 [K05045]
* Slc6a13 (119808474): solute carrier family 6 (neurotransmitter transporter, GABA) member 13 [K05046]
* Gabra5 (119802687): gamma-aminobutyric acid receptor subunit alpha-5 [K05175]
* Gabra3 (119805328): gamma-aminobutyric acid receptor subunit alpha-3 [K05175]
* Gabra6 (119812314): gamma-aminobutyric acid receptor subunit alpha-6 isoform X1 [K05175]
* Gabra1 (119812481): gamma-aminobutyric acid receptor subunit alpha-1 [K05175]
* Gabra4 (119815659): gamma-aminobutyric acid receptor subunit alpha-4 isoform X1 [K05175]
* Gabra2 (119818724): gamma-aminobutyric acid receptor subunit alpha-2 isoform X1 [K05175]
* Gabrb3 (119802776): gamma-aminobutyric acid receptor subunit beta-3 isoform X1 [K05181]
* Gabrb2 (119812228): LOW QUALITY PROTEIN: gamma-aminobutyric acid receptor subunit beta-2 [K05181]
* Gabrb1 (119825579): gamma-aminobutyric acid receptor subunit beta-1 isoform X1 [K05181]
* Gabrd (119817945): gamma-aminobutyric acid receptor subunit delta [K05184]
* Gabre (119805308): gamma-aminobutyric acid receptor subunit epsilon [K05185]
* Gabrg3 (119802643): gamma-aminobutyric acid receptor subunit gamma-3 [K05186]
* Gabrg2 (119812359): LOW QUALITY PROTEIN: gamma-aminobutyric acid receptor subunit gamma-2 [K05186]
* Gabrg1 (119819934): gamma-aminobutyric acid receptor subunit gamma-1 [K05186]
* Gabrp (119813434): gamma-aminobutyric acid receptor subunit pi [K05189]
* Gabrr3 (119825535): gamma-aminobutyric acid receptor subunit rho-3 [K05190]
* Gabrr2 (119826518): gamma-aminobutyric acid receptor subunit rho-2 [K05190]
* 119826569: gamma-aminobutyric acid receptor subunit rho-1 isoform X1 [K05190]
* Gabrq (119805524): LOW QUALITY PROTEIN: gamma-aminobutyric acid receptor subunit theta [K05192]
* Glra1 (119812592): glycine receptor alpha-1 [K05193]
* Glra3 (119812772): glycine receptor alpha-3 [K05195]
* Glrb (119826474): glycine receptor beta [K05196]
* Gria1 (119811934): glutamate receptor 1 isoform X1 [K05197]
* Gria2 (119826282): glutamate receptor 2 isoform X1 [K05198]
* Gria3 (119804703): glutamate receptor 3 isoform X1 [K05199]
* Gria4 (119809558): LOW QUALITY PROTEIN: glutamate receptor 4 [K05200]
* Grik1 (119825592): glutamate receptor, ionotropic kainate 1 [K05201]
* Grik2 (119820545): glutamate receptor, ionotropic kainate 2 [K05202]
* Grik3 (119816772): glutamate receptor, ionotropic kainate 3 [K05203]
* Grik4 (119809554): glutamate receptor, ionotropic kainate 4 [K05204]
* Grik5 (119820821): glutamate receptor, ionotropic kainate 5 [K05205]
* Grin1 (119818834): glutamate receptor ionotropic, NMDA 1 isoform X1 [K05208]
* Grin2a (119812911): glutamate receptor ionotropic, NMDA 2A isoform X1 [K05209]
* Grin2b (119806515): glutamate receptor ionotropic, NMDA 2B [K05210]
* Grin2c (119812477): glutamate receptor ionotropic, NMDA 2C [K05211]
* Grin2d (119802465): glutamate receptor ionotropic, NMDA 2D [K05212]
* Grin3a (119826595): glutamate receptor ionotropic, NMDA 3A isoform X1 [K05213]
* Grin3b (119826753): glutamate receptor ionotropic, NMDA 3B [K05214]
* P2rx1 (119812803): P2X purinoceptor 1 [K05215]
* P2rx2 (119825287): P2X purinoceptor 2 isoform X1 [K05216]
* P2rx3 (119819251): P2X purinoceptor 3 [K05217]
* P2rx4 (119824911): P2X purinoceptor 4 isoform X1 [K05218]
* P2rx5 (119813112): LOW QUALITY PROTEIN: P2X purinoceptor 5 [K05219]
* P2rx6 (119825108): P2X purinoceptor 6 isoform X1 [K05221]
* Pomc (119808080): pro-opiomelanocortin [K05228]
* Agrp (119801788): agouti-related protein [K05231]
* Tac1 (119808066): tachykinin 1 [K05239]
* Tac3 (119803718): tachykinin 3 [K05240]
* Tac4 (119811082): tachykinin 4 [K05241]
* Slc1a1 (119812833): excitatory amino acid transporter 3 [K05612]
* Slc1a2 (119815545): solute carrier family 1 (glial high affinity glutamate transporter), member 2 [K05613]
* Slc1a3 (119809865): solute carrier family 1 (glial high affinity glutamate transporter), member 3 [K05614]
* Slc1a6 (119807748): excitatory amino acid transporter 4 [K05617]
* Slc1a7 (119816891): solute carrier family 1 (glutamate transporter), member 7 [K05618]
* Drd5 (119812920): D(1B) dopamine receptor [K05840]
* Plcb2 (119814344): 1-phosphatidylinositol 4,5-bisphosphate phosphodiesterase beta-2 isoform X1 [K05858; EC 3.1.4.11]
* Plcb1 (119814366): 1-phosphatidylinositol 4,5-bisphosphate phosphodiesterase beta-1 isoform X1 [K05858; EC 3.1.4.11]
* Plcb4 (119814933): 1-phosphatidylinositol 4,5-bisphosphate phosphodiesterase beta-4 [K05858; EC 3.1.4.11]
* Plcb3 (119824882): 1-phosphatidylinositol 4,5-bisphosphate phosphodiesterase beta-3 [K05858; EC 3.1.4.11]
* Gnb3 (119806987): guanine nucleotide-binding protein G(I)/G(S)/G(T) subunit beta-3 isoform X1 [K07825]
* Gng2 (119800221): guanine nucleotide-binding protein G(I)/G(S)/G(O) subunit gamma-2 [K07826]
* Adcy1 (119800365): adenylate cyclase type 1 [K08041; EC 4.6.1.1]
* Adcy2 (119809754): adenylate cyclase type 2 [K08042; EC 4.6.1.1]
* Adcy3 (119807554): adenylate cyclase type 3 isoform X1 [K08043; EC 4.6.1.1]
* Adcy4 (119800380): adenylate cyclase type 4 [K08044; EC 4.6.1.1]
* Adcy5 (119824190): adenylate cyclase type 5 [K08045; EC 4.6.1.1]
* Adcy6 (119822579): adenylate cyclase type 6 isoform X1 [K08046; EC 4.6.1.1]
* Adcy7 (119801694): adenylate cyclase type 7 isoform X1 [K08047; EC 4.6.1.1]
* Adcy8 (119823121): adenylate cyclase type 8 isoform X1 [K08048; EC 4.6.1.1]
* Adcy9 (119811771): adenylate cyclase type 9 isoform X1 [K08049; EC 4.6.1.1]
* Slc18a2 (119811247): MFS transporter, DHA1 family, solute carrier family 18 (vesicular amine transporter), member A1/2 [K08155]
* Slc18a1 (119813163): MFS transporter, DHA1 family, solute carrier family 18 (vesicular amine transporter), member A1/2 [K08155]
* P2ry11 (119809286): P2Y purinoceptor 11 [K08387]
* P2ry13 (119826173): P2Y purinoceptor 13 [K08388]
* Slc17a6 (119802750): vesicular glutamate transporter 2 isoform X1 [K12302]
* Slc17a7 (119802795): vesicular glutamate transporter 1 isoform X1 [K12302]
* Slc17a8 (119803515): vesicular glutamate transporter 3 isoform X1 [K12302]
* Slc17a9 (119815874): MFS transporter, ACS family, solute carrier family 17 (sodium-dependent inorganic phosphate cotransporter), member 9 [K12303]
* Slc5a7 (119823879): solute carrier family 5 (high affinity choline transporter), member 7 [K14387]
* Slc18a3 (119799563): MFS transporter, DHA1 family, solute carrier family 18 (vesicular acetylcholine transporter), member A3 [K14636]
* Slc32a1 (119815857): vesicular inhibitory amino acid transporter [K15015]
* Pdyn (119813983): proenkephalin-B [K15840]
* Prkcb (119822917): protein kinase C beta type isoform X1 [K19662; EC 2.7.11.13]
* Prkcg (119820784): protein kinase C gamma type [K19663; EC 2.7.11.13]
* Ogfr (119814449): opioid growth factor receptor [K27951]
* Ogfrl1 (119823847): opioid growth factor receptor [K27951]

This pathway is Neuroactive ligand signaling - Arvicola amphibius (Eurasian water vole).
KEGG pathway aamp04082
Class: Environmental Information Processing > Signaling molecules and interaction

Neuroactive ligand signaling is a process where receptors and ligands on the cell membrane initiate intracellular signaling pathways. It plays a crucial role in the development of various brain disorders.
